Sme2.5_00097.1_g00008.1 targets (part 3 of 3)
Solanum melongena, PlantRegMap

Method: promoter scan with the factor's binding motif, no further support

Genes with the motif in their promoter, continued:
Sme2.5_29970.1_g00001.1, Sme2.5_00549.1_g00011.1, Sme2.5_02034.1_g00006.1, Sme2.5_07419.1_g00003.1, Sme2.5_00382.1_g00019.1, Sme2.5_07163.1_g00001.1, Sme2.5_02177.1_g00006.1, Sme2.5_02228.1_g00008.1, Sme2.5_03959.1_g00001.1, Sme2.5_03726.1_g00003.1, Sme2.5_07757.1_g00003.1, Sme2.5_01710.1_g00010.1, Sme2.5_02581.1_g00004.1, Sme2.5_06588.1_g00002.1, Sme2.5_15257.1_g00001.1, Sme2.5_01306.1_g00007.1, Sme2.5_04916.1_g00006.1, Sme2.5_00357.1_g00005.1, Sme2.5_01465.1_g00012.1, Sme2.5_04937.1_g00001.1, Sme2.5_06129.1_g00001.1, Sme2.5_00538.1_g00011.1, Sme2.5_03647.1_g00005.1, Sme2.5_05771.1_g00003.1, Sme2.5_00272.1_g00011.1,
Sme2.5_08739.1_g00003.1, Sme2.5_01335.1_g00008.1, Sme2.5_08143.1_g00002.1, Sme2.5_11488.1_g00001.1, Sme2.5_06484.1_g00005.1, Sme2.5_06205.1_g00003.1, Sme2.5_00583.1_g00003.1, Sme2.5_03592.1_g00009.1, Sme2.5_00399.1_g00013.1, Sme2.5_07974.1_g00003.1, Sme2.5_12426.1_g00003.1, Sme2.5_01884.1_g00011.1, Sme2.5_00397.1_g00005.1, Sme2.5_09916.1_g00002.1, Sme2.5_01806.1_g00004.1, Sme2.5_10510.1_g00003.1, Sme2.5_02512.1_g00005.1, Sme2.5_05572.1_g00002.1, Sme2.5_00057.1_g00021.1, Sme2.5_02075.1_g00004.1, Sme2.5_00068.1_g00004.1, Sme2.5_02671.1_g00007.1, Sme2.5_00217.1_g00002.1, Sme2.5_05688.1_g00001.1, Sme2.5_01069.1_g00015.1,
Sme2.5_25036.1_g00001.1, Sme2.5_04452.1_g00002.1, Sme2.5_07216.1_g00004.1, Sme2.5_13645.1_g00001.1, Sme2.5_08923.1_g00002.1, Sme2.5_03242.1_g00008.1, Sme2.5_17923.1_g00001.1, Sme2.5_00288.1_g00016.1, Sme2.5_00394.1_g00005.1, Sme2.5_16073.1_g00001.1, Sme2.5_05075.1_g00002.1, Sme2.5_19384.1_g00001.1, Sme2.5_11669.1_g00001.1, Sme2.5_18981.1_g00001.1, Sme2.5_13857.1_g00002.1, Sme2.5_07393.1_g00005.1, Sme2.5_04106.1_g00004.1, Sme2.5_00455.1_g00012.1, Sme2.5_02387.1_g00004.1, Sme2.5_00567.1_g00008.1, Sme2.5_05019.1_g00002.1, Sme2.5_04615.1_g00004.1, Sme2.5_18863.1_g00001.1, Sme2.5_00382.1_g00017.1, Sme2.5_04452.1_g00003.1,
Sme2.5_07908.1_g00001.1, Sme2.5_02085.1_g00008.1, Sme2.5_02043.1_g00008.1, Sme2.5_11494.1_g00002.1, Sme2.5_14009.1_g00001.1, Sme2.5_00559.1_g00007.1, Sme2.5_05008.1_g00004.1, Sme2.5_02735.1_g00006.1, Sme2.5_00776.1_g00012.1, Sme2.5_02898.1_g00008.1, Sme2.5_00009.1_g00049.1, Sme2.5_14190.1_g00001.1, Sme2.5_04807.1_g00002.1, Sme2.5_02694.1_g00007.1, Sme2.5_04479.1_g00006.1, Sme2.5_08759.1_g00004.1, Sme2.5_00299.1_g00006.1, Sme2.5_01801.1_g00013.1, Sme2.5_00651.1_g00013.1, Sme2.5_03833.1_g00005.1, Sme2.5_00989.1_g00010.1, Sme2.5_03365.1_g00003.1, Sme2.5_15189.1_g00002.1, Sme2.5_00057.1_g00001.1, Sme2.5_00601.1_g00017.1,
Sme2.5_07389.1_g00006.1, Sme2.5_11087.1_g00004.1, Sme2.5_04359.1_g00005.1, Sme2.5_13557.1_g00002.1, Sme2.5_00619.1_g00005.1, Sme2.5_21952.1_g00001.1, Sme2.5_05274.1_g00003.1, Sme2.5_14881.1_g00001.1, Sme2.5_02222.1_g00007.1, Sme2.5_20142.1_g00001.1, Sme2.5_04121.1_g00001.1, Sme2.5_12909.1_g00001.1, Sme2.5_01649.1_g00013.1, Sme2.5_01859.1_g00002.1, Sme2.5_03033.1_g00007.1, Sme2.5_00971.1_g00011.1, Sme2.5_03164.1_g00005.1, Sme2.5_00553.1_g00004.1, Sme2.5_01824.1_g00004.1, Sme2.5_03579.1_g00006.1, Sme2.5_11177.1_g00001.1, Sme2.5_00240.1_g00012.1, Sme2.5_02350.1_g00007.1, Sme2.5_09172.1_g00002.1, Sme2.5_07880.1_g00003.1,
Sme2.5_00542.1_g00002.1, Sme2.5_00301.1_g00013.1, Sme2.5_03373.1_g00007.1, Sme2.5_02219.1_g00006.1, Sme2.5_12804.1_g00003.1, Sme2.5_01528.1_g00003.1, Sme2.5_00277.1_g00010.1, Sme2.5_00149.1_g00006.1, Sme2.5_13223.1_g00002.1, Sme2.5_21181.1_g00001.1, Sme2.5_02536.1_g00008.1, Sme2.5_11339.1_g00001.1, Sme2.5_06980.1_g00004.1, Sme2.5_06574.1_g00001.1, Sme2.5_03035.1_g00002.1, Sme2.5_00987.1_g00006.1, Sme2.5_08324.1_g00002.1, Sme2.5_08175.1_g00002.1, Sme2.5_04143.1_g00003.1, Sme2.5_18239.1_g00002.1, Sme2.5_06888.1_g00003.1, Sme2.5_13248.1_g00001.1, Sme2.5_00004.1_g00020.1, Sme2.5_14425.1_g00001.1, Sme2.5_00461.1_g00010.1,
Sme2.5_00578.1_g00014.1, Sme2.5_04490.1_g00003.1, Sme2.5_04487.1_g00003.1, Sme2.5_05213.1_g00004.1, Sme2.5_00866.1_g00003.1, Sme2.5_00318.1_g00006.1, Sme2.5_00579.1_g00005.1, Sme2.5_04485.1_g00005.1, Sme2.5_00011.1_g00046.1, Sme2.5_08517.1_g00002.1, Sme2.5_03625.1_g00004.1, Sme2.5_00916.1_g00006.1, Sme2.5_09472.1_g00005.1, Sme2.5_06330.1_g00002.1, Sme2.5_07114.1_g00004.1, Sme2.5_03090.1_g00003.1, Sme2.5_01687.1_g00006.1, Sme2.5_07171.1_g00007.1, Sme2.5_06015.1_g00004.1, Sme2.5_01124.1_g00006.1, Sme2.5_23192.1_g00001.1, Sme2.5_04874.1_g00001.1, Sme2.5_02041.1_g00007.1, Sme2.5_00061.1_g00022.1, Sme2.5_08447.1_g00001.1,
Sme2.5_00153.1_g00009.1, Sme2.5_00846.1_g00004.1, Sme2.5_06774.1_g00003.1, Sme2.5_14635.1_g00001.1, Sme2.5_06987.1_g00002.1, Sme2.5_03832.1_g00007.1, Sme2.5_05444.1_g00004.1, Sme2.5_04466.1_g00006.1, Sme2.5_03989.1_g00003.1, Sme2.5_12748.1_g00003.1, Sme2.5_00051.1_g00022.1, Sme2.5_19883.1_g00001.1, Sme2.5_16642.1_g00001.1, Sme2.5_02081.1_g00004.1, Sme2.5_30814.1_g00001.1, Sme2.5_12635.1_g00001.1, Sme2.5_24771.1_g00001.1, Sme2.5_01523.1_g00010.1, Sme2.5_04281.1_g00002.1, Sme2.5_08384.1_g00002.1, Sme2.5_19306.1_g00001.1, Sme2.5_00953.1_g00004.1, Sme2.5_08096.1_g00004.1, Sme2.5_02961.1_g00004.1, Sme2.5_04612.1_g00003.1,
Sme2.5_12236.1_g00001.1, Sme2.5_00432.1_g00006.1, Sme2.5_00398.1_g00030.1, Sme2.5_04278.1_g00005.1, Sme2.5_01684.1_g00013.1, Sme2.5_08739.1_g00002.1, Sme2.5_00585.1_g00011.1, Sme2.5_04433.1_g00002.1, Sme2.5_21775.1_g00001.1, Sme2.5_12235.1_g00001.1, Sme2.5_07153.1_g00001.1, Sme2.5_02189.1_g00003.1, Sme2.5_03856.1_g00005.1, Sme2.5_01163.1_g00006.1, Sme2.5_12596.1_g00002.1, Sme2.5_03070.1_g00007.1, Sme2.5_00438.1_g00008.1, Sme2.5_00779.1_g00007.1, Sme2.5_08695.1_g00002.1, Sme2.5_01720.1_g00006.1, Sme2.5_02922.1_g00007.1, Sme2.5_01364.1_g00001.1, Sme2.5_02954.1_g00005.1, Sme2.5_05318.1_g00005.1, Sme2.5_04143.1_g00005.1,
Sme2.5_04797.1_g00006.1, Sme2.5_01198.1_g00005.1, Sme2.5_04394.1_g00001.1, Sme2.5_01607.1_g00007.1, Sme2.5_16124.1_g00001.1, Sme2.5_06426.1_g00004.1, Sme2.5_06122.1_g00002.1, Sme2.5_26220.1_g00001.1, Sme2.5_17143.1_g00001.1, Sme2.5_00919.1_g00006.1, Sme2.5_03579.1_g00001.1, Sme2.5_04142.1_g00005.1, Sme2.5_02962.1_g00002.1, Sme2.5_01188.1_g00005.1, Sme2.5_04590.1_g00001.1, Sme2.5_05076.1_g00003.1, Sme2.5_02007.1_g00011.1, Sme2.5_01791.1_g00012.1, Sme2.5_03827.1_g00002.1, Sme2.5_02712.1_g00003.1, Sme2.5_00113.1_g00020.1, Sme2.5_03255.1_g00001.1, Sme2.5_03069.1_g00002.1, Sme2.5_00800.1_g00011.1, Sme2.5_04352.1_g00001.1,
Sme2.5_00937.1_g00013.1, Sme2.5_00263.1_g00006.1, Sme2.5_01659.1_g00015.1, Sme2.5_07932.1_g00001.1, Sme2.5_02707.1_g00004.1, Sme2.5_00105.1_g00004.1, Sme2.5_05086.1_g00008.1, Sme2.5_13960.1_g00002.1, Sme2.5_00899.1_g00006.1, Sme2.5_02761.1_g00002.1, Sme2.5_02962.1_g00004.1, Sme2.5_05421.1_g00006.1, Sme2.5_00908.1_g00002.1, Sme2.5_07892.1_g00007.1, Sme2.5_02833.1_g00007.1, Sme2.5_00323.1_g00011.1, Sme2.5_02023.1_g00011.1, Sme2.5_02079.1_g00008.1, Sme2.5_02924.1_g00003.1, Sme2.5_01613.1_g00005.1, Sme2.5_08267.1_g00002.1, Sme2.5_19523.1_g00001.1, Sme2.5_03021.1_g00006.1, Sme2.5_04256.1_g00001.1, Sme2.5_01148.1_g00006.1,
Sme2.5_28014.1_g00001.1, Sme2.5_08029.1_g00004.1, Sme2.5_11167.1_g00001.1, Sme2.5_01721.1_g00007.1, Sme2.5_03257.1_g00001.1, Sme2.5_16513.1_g00001.1, Sme2.5_07083.1_g00003.1, Sme2.5_00309.1_g00011.1, Sme2.5_01798.1_g00011.1, Sme2.5_11945.1_g00003.1, Sme2.5_13768.1_g00003.1, Sme2.5_00396.1_g00011.1, Sme2.5_02450.1_g00008.1, Sme2.5_28895.1_g00001.1, Sme2.5_03737.1_g00008.1, Sme2.5_12254.1_g00002.1, Sme2.5_03572.1_g00007.1, Sme2.5_02867.1_g00003.1, Sme2.5_00623.1_g00003.1, Sme2.5_03594.1_g00006.1, Sme2.5_05164.1_g00001.1, Sme2.5_00533.1_g00018.1, Sme2.5_00330.1_g00008.1, Sme2.5_01647.1_g00001.1, Sme2.5_00152.1_g00017.1,
Sme2.5_02728.1_g00002.1, Sme2.5_00701.1_g00014.1, Sme2.5_11474.1_g00002.1, Sme2.5_26969.1_g00001.1, Sme2.5_01381.1_g00014.1, Sme2.5_05317.1_g00001.1, Sme2.5_07757.1_g00005.1, Sme2.5_01406.1_g00003.1, Sme2.5_11796.1_g00001.1, Sme2.5_02011.1_g00006.1, Sme2.5_00488.1_g00007.1, Sme2.5_02234.1_g00005.1, Sme2.5_14247.1_g00002.1, Sme2.5_01770.1_g00003.1, Sme2.5_03705.1_g00003.1, Sme2.5_04228.1_g00002.1, Sme2.5_01463.1_g00002.1, Sme2.5_03236.1_g00002.1, Sme2.5_04592.1_g00001.1, Sme2.5_07917.1_g00001.1, Sme2.5_05881.1_g00002.1, Sme2.5_00601.1_g00015.1, Sme2.5_00387.1_g00007.1, Sme2.5_04284.1_g00001.1, Sme2.5_01188.1_g00001.1,
Sme2.5_06404.1_g00007.1, Sme2.5_01083.1_g00010.1, Sme2.5_02924.1_g00006.1, Sme2.5_15214.1_g00001.1, Sme2.5_08279.1_g00003.1, Sme2.5_05566.1_g00007.1, Sme2.5_00237.1_g00011.1, Sme2.5_03576.1_g00007.1, Sme2.5_03593.1_g00004.1, Sme2.5_00564.1_g00007.1, Sme2.5_01354.1_g00009.1, Sme2.5_06105.1_g00006.1, Sme2.5_07930.1_g00003.1, Sme2.5_00298.1_g00014.1, Sme2.5_01276.1_g00003.1, Sme2.5_00970.1_g00012.1, Sme2.5_13927.1_g00001.1, Sme2.5_07951.1_g00003.1, Sme2.5_16642.1_g00002.1, Sme2.5_06260.1_g00001.1, Sme2.5_02069.1_g00002.1, Sme2.5_04095.1_g00002.1, Sme2.5_01320.1_g00003.1, Sme2.5_14361.1_g00005.1, Sme2.5_00263.1_g00013.1,
Sme2.5_05817.1_g00005.1, Sme2.5_08275.1_g00001.1, Sme2.5_06669.1_g00004.1, Sme2.5_08468.1_g00002.1, Sme2.5_04897.1_g00004.1, Sme2.5_00416.1_g00008.1, Sme2.5_01751.1_g00002.1, Sme2.5_00557.1_g00003.1, Sme2.5_17704.1_g00001.1, Sme2.5_00328.1_g00015.1, Sme2.5_01098.1_g00007.1, Sme2.5_06934.1_g00004.1, Sme2.5_02148.1_g00002.1, Sme2.5_13829.1_g00001.1, Sme2.5_01991.1_g00002.1, Sme2.5_06392.1_g00003.1, Sme2.5_04069.1_g00008.1, Sme2.5_02936.1_g00003.1, Sme2.5_00932.1_g00011.1, Sme2.5_01276.1_g00008.1, Sme2.5_07843.1_g00001.1, Sme2.5_00378.1_g00024.1, Sme2.5_00489.1_g00011.1, Sme2.5_12789.1_g00002.1, Sme2.5_01519.1_g00001.1,
Sme2.5_14644.1_g00002.1, Sme2.5_10035.1_g00001.1, Sme2.5_01956.1_g00002.1, Sme2.5_15650.1_g00001.1, Sme2.5_03585.1_g00004.1, Sme2.5_00456.1_g00010.1, Sme2.5_01122.1_g00002.1, Sme2.5_00858.1_g00005.1, Sme2.5_03066.1_g00004.1, Sme2.5_09144.1_g00001.1, Sme2.5_02230.1_g00002.1, Sme2.5_00028.1_g00021.1, Sme2.5_09284.1_g00003.1, Sme2.5_05233.1_g00002.1, Sme2.5_00480.1_g00004.1, Sme2.5_04205.1_g00003.1, Sme2.5_05754.1_g00002.1, Sme2.5_02959.1_g00001.1, Sme2.5_08660.1_g00001.1, Sme2.5_01071.1_g00012.1, Sme2.5_00707.1_g00008.1, Sme2.5_20974.1_g00001.1, Sme2.5_04460.1_g00002.1, Sme2.5_20116.1_g00001.1, Sme2.5_06528.1_g00002.1,
Sme2.5_01839.1_g00002.1, Sme2.5_23387.1_g00001.1, Sme2.5_00475.1_g00010.1, Sme2.5_11381.1_g00001.1, Sme2.5_00147.1_g00005.1, Sme2.5_19640.1_g00001.1, Sme2.5_04435.1_g00005.1, Sme2.5_08403.1_g00003.1, Sme2.5_03201.1_g00004.1, Sme2.5_05222.1_g00002.1, Sme2.5_02206.1_g00009.1, Sme2.5_03722.1_g00003.1, Sme2.5_00174.1_g00001.1, Sme2.5_00181.1_g00003.1, Sme2.5_00308.1_g00011.1, Sme2.5_02489.1_g00002.1, Sme2.5_03288.1_g00003.1, Sme2.5_03763.1_g00002.1, Sme2.5_00151.1_g00008.1, Sme2.5_14434.1_g00001.1, Sme2.5_01675.1_g00002.1, Sme2.5_08349.1_g00003.1, Sme2.5_03988.1_g00006.1, Sme2.5_03740.1_g00005.1, Sme2.5_25718.1_g00002.1,
Sme2.5_01747.1_g00006.1, Sme2.5_20277.1_g00001.1, Sme2.5_09561.1_g00002.1, Sme2.5_07049.1_g00003.1, Sme2.5_02729.1_g00002.1, Sme2.5_01177.1_g00003.1, Sme2.5_01715.1_g00009.1, Sme2.5_14427.1_g00001.1, Sme2.5_00546.1_g00002.1, Sme2.5_01438.1_g00001.1, Sme2.5_25641.1_g00001.1, Sme2.5_09886.1_g00002.1, Sme2.5_04245.1_g00001.1, Sme2.5_05261.1_g00003.1, Sme2.5_01028.1_g00002.1, Sme2.5_07029.1_g00004.1, Sme2.5_04677.1_g00005.1, Sme2.5_05984.1_g00003.1, Sme2.5_03858.1_g00003.1, Sme2.5_03340.1_g00004.1, Sme2.5_02168.1_g00002.1, Sme2.5_00421.1_g00007.1, Sme2.5_06591.1_g00003.1, Sme2.5_09379.1_g00003.1, Sme2.5_02078.1_g00001.1,
Sme2.5_11671.1_g00005.1, Sme2.5_04772.1_g00004.1, Sme2.5_08944.1_g00001.1, Sme2.5_11798.1_g00001.1, Sme2.5_14771.1_g00001.1, Sme2.5_00103.1_g00031.1, Sme2.5_09407.1_g00005.1, Sme2.5_05735.1_g00004.1, Sme2.5_07018.1_g00012.1, Sme2.5_09001.1_g00002.1, Sme2.5_05241.1_g00001.1, Sme2.5_13357.1_g00005.1, Sme2.5_28540.1_g00001.1, Sme2.5_05396.1_g00001.1, Sme2.5_02182.1_g00002.1, Sme2.5_00518.1_g00009.1, Sme2.5_06850.1_g00001.1, Sme2.5_03419.1_g00004.1, Sme2.5_00861.1_g00006.1, Sme2.5_04180.1_g00003.1, Sme2.5_02756.1_g00006.1, Sme2.5_02440.1_g00007.1, Sme2.5_03429.1_g00002.1, Sme2.5_03224.1_g00001.1, Sme2.5_00967.1_g00001.1,
Sme2.5_06335.1_g00005.1, Sme2.5_05273.1_g00010.1, Sme2.5_04368.1_g00007.1, Sme2.5_02751.1_g00013.1, Sme2.5_02225.1_g00002.1, Sme2.5_00258.1_g00004.1, Sme2.5_05825.1_g00007.1, Sme2.5_02846.1_g00003.1, Sme2.5_02677.1_g00010.1, Sme2.5_10105.1_g00002.1, Sme2.5_00393.1_g00002.1, Sme2.5_01997.1_g00006.1, Sme2.5_13537.1_g00002.1, Sme2.5_00002.1_g00053.1, Sme2.5_01484.1_g00005.1, Sme2.5_27112.1_g00001.1, Sme2.5_03016.1_g00007.1, Sme2.5_12127.1_g00002.1, Sme2.5_00093.1_g00011.1, Sme2.5_04081.1_g00010.1, Sme2.5_03845.1_g00005.1, Sme2.5_04720.1_g00001.1, Sme2.5_21039.1_g00002.1, Sme2.5_03301.1_g00001.1, Sme2.5_03702.1_g00007.1,
Sme2.5_04830.1_g00002.1, Sme2.5_09584.1_g00001.1, Sme2.5_00821.1_g00007.1, Sme2.5_02337.1_g00004.1, Sme2.5_12738.1_g00001.1, Sme2.5_02525.1_g00006.1, Sme2.5_01811.1_g00004.1, Sme2.5_01655.1_g00002.1, Sme2.5_02531.1_g00006.1, Sme2.5_04639.1_g00001.1, Sme2.5_03378.1_g00001.1, Sme2.5_00341.1_g00010.1, Sme2.5_04908.1_g00004.1, Sme2.5_03229.1_g00004.1, Sme2.5_02938.1_g00001.1, Sme2.5_09242.1_g00003.1, Sme2.5_01828.1_g00006.1, Sme2.5_14795.1_g00002.1, Sme2.5_11639.1_g00004.1, Sme2.5_03201.1_g00006.1, Sme2.5_01716.1_g00008.1, Sme2.5_04644.1_g00002.1, Sme2.5_01955.1_g00006.1, Sme2.5_09463.1_g00003.1, Sme2.5_00943.1_g00005.1,
Sme2.5_00866.1_g00015.1, Sme2.5_02229.1_g00006.1, Sme2.5_01809.1_g00004.1, Sme2.5_19001.1_g00001.1, Sme2.5_00691.1_g00009.1, Sme2.5_00027.1_g00005.1, Sme2.5_06883.1_g00003.1, Sme2.5_13350.1_g00002.1, Sme2.5_15301.1_g00002.1, Sme2.5_11783.1_g00002.1, Sme2.5_01561.1_g00006.1, Sme2.5_00840.1_g00008.1, Sme2.5_09839.1_g00001.1, Sme2.5_00654.1_g00009.1, Sme2.5_16169.1_g00001.1, Sme2.5_06012.1_g00001.1, Sme2.5_03780.1_g00005.1, Sme2.5_00221.1_g00007.1, Sme2.5_02664.1_g00003.1, Sme2.5_00108.1_g00008.1, Sme2.5_13080.1_g00001.1, Sme2.5_11541.1_g00002.1, Sme2.5_05365.1_g00002.1, Sme2.5_01840.1_g00003.1, Sme2.5_04483.1_g00001.1,
Sme2.5_10934.1_g00003.1, Sme2.5_10910.1_g00002.1, Sme2.5_16188.1_g00002.1, Sme2.5_01902.1_g00008.1, Sme2.5_06619.1_g00001.1, Sme2.5_00044.1_g00014.1, Sme2.5_03203.1_g00006.1, Sme2.5_09527.1_g00001.1, Sme2.5_18940.1_g00002.1, Sme2.5_01749.1_g00006.1, Sme2.5_14702.1_g00001.1, Sme2.5_02435.1_g00007.1, Sme2.5_04326.1_g00002.1, Sme2.5_19859.1_g00001.1, Sme2.5_06470.1_g00003.1, Sme2.5_09859.1_g00001.1, Sme2.5_08340.1_g00002.1, Sme2.5_01564.1_g00008.1, Sme2.5_10686.1_g00002.1, Sme2.5_00017.1_g00043.1, Sme2.5_00226.1_g00011.1, Sme2.5_02418.1_g00010.1, Sme2.5_02921.1_g00009.1, Sme2.5_08726.1_g00001.1, Sme2.5_11682.1_g00001.1,
Sme2.5_08230.1_g00005.1, Sme2.5_01269.1_g00001.1, Sme2.5_12576.1_g00001.1, Sme2.5_08456.1_g00003.1, Sme2.5_02295.1_g00011.1, Sme2.5_01108.1_g00001.1, Sme2.5_16310.1_g00001.1, Sme2.5_04471.1_g00004.1, Sme2.5_01780.1_g00001.1, Sme2.5_03143.1_g00004.1, Sme2.5_01302.1_g00006.1, Sme2.5_00074.1_g00004.1, Sme2.5_06466.1_g00002.1, Sme2.5_02050.1_g00009.1, Sme2.5_05120.1_g00002.1, Sme2.5_16938.1_g00002.1, Sme2.5_03604.1_g00003.1, Sme2.5_00030.1_g00011.1, Sme2.5_06377.1_g00003.1, Sme2.5_03737.1_g00011.1, Sme2.5_00010.1_g00014.1, Sme2.5_00234.1_g00001.1, Sme2.5_01876.1_g00002.1, Sme2.5_01845.1_g00004.1, Sme2.5_00332.1_g00002.1,
Sme2.5_01586.1_g00008.1, Sme2.5_13049.1_g00001.1, Sme2.5_00855.1_g00003.1, Sme2.5_00028.1_g00027.1, Sme2.5_05487.1_g00002.1, Sme2.5_09517.1_g00001.1, Sme2.5_24036.1_g00001.1, Sme2.5_00138.1_g00011.1, Sme2.5_00579.1_g00009.1, Sme2.5_05405.1_g00001.1, Sme2.5_01054.1_g00017.1, Sme2.5_13434.1_g00001.1, Sme2.5_05061.1_g00002.1, Sme2.5_03180.1_g00003.1, Sme2.5_06012.1_g00005.1, Sme2.5_01098.1_g00012.1, Sme2.5_06091.1_g00002.1, Sme2.5_05130.1_g00005.1, Sme2.5_00279.1_g00008.1, Sme2.5_03122.1_g00007.1, Sme2.5_01030.1_g00016.1, Sme2.5_00839.1_g00003.1, Sme2.5_00243.1_g00005.1, Sme2.5_00771.1_g00007.1, Sme2.5_00264.1_g00016.1,
Sme2.5_10468.1_g00001.1, Sme2.5_06182.1_g00003.1, Sme2.5_00543.1_g00010.1, Sme2.5_00950.1_g00004.1, Sme2.5_15966.1_g00002.1, Sme2.5_06258.1_g00003.1, Sme2.5_08135.1_g00001.1, Sme2.5_02465.1_g00007.1, Sme2.5_04934.1_g00005.1, Sme2.5_00631.1_g00012.1, Sme2.5_00355.1_g00004.1, Sme2.5_06924.1_g00002.1, Sme2.5_06251.1_g00001.1, Sme2.5_01059.1_g00013.1, Sme2.5_04045.1_g00003.1, Sme2.5_07603.1_g00003.1, Sme2.5_03296.1_g00005.1, Sme2.5_07798.1_g00001.1, Sme2.5_00010.1_g00013.1, Sme2.5_00664.1_g00017.1, Sme2.5_00389.1_g00019.1, Sme2.5_08659.1_g00001.1, Sme2.5_01721.1_g00004.1, Sme2.5_05790.1_g00002.1, Sme2.5_06616.1_g00001.1,
Sme2.5_05388.1_g00006.1, Sme2.5_00245.1_g00020.1, Sme2.5_02194.1_g00006.1, Sme2.5_10178.1_g00001.1, Sme2.5_01468.1_g00006.1, Sme2.5_03652.1_g00002.1, Sme2.5_06120.1_g00004.1, Sme2.5_06105.1_g00005.1, Sme2.5_26232.1_g00001.1, Sme2.5_00480.1_g00008.1, Sme2.5_10306.1_g00002.1, Sme2.5_00772.1_g00001.1, Sme2.5_01659.1_g00006.1, Sme2.5_09418.1_g00001.1, Sme2.5_02558.1_g00002.1, Sme2.5_02952.1_g00004.1, Sme2.5_07075.1_g00002.1, Sme2.5_07452.1_g00002.1, Sme2.5_07318.1_g00001.1, Sme2.5_00214.1_g00008.1, Sme2.5_03757.1_g00001.1, Sme2.5_07016.1_g00002.1, Sme2.5_04070.1_g00003.1, Sme2.5_00090.1_g00019.1, Sme2.5_05179.1_g00002.1,
Sme2.5_19903.1_g00001.1, Sme2.5_01315.1_g00001.1, Sme2.5_00369.1_g00003.1, Sme2.5_00960.1_g00013.1, Sme2.5_01604.1_g00003.1, Sme2.5_00037.1_g00023.1, Sme2.5_03813.1_g00002.1, Sme2.5_11801.1_g00002.1, Sme2.5_02168.1_g00003.1, Sme2.5_16960.1_g00001.1, Sme2.5_04004.1_g00003.1, Sme2.5_10486.1_g00002.1, Sme2.5_09998.1_g00001.1, Sme2.5_01927.1_g00002.1, Sme2.5_01560.1_g00002.1, Sme2.5_04516.1_g00005.1, Sme2.5_04584.1_g00004.1, Sme2.5_05659.1_g00003.1, Sme2.5_02151.1_g00001.1, Sme2.5_00280.1_g00012.1, Sme2.5_10201.1_g00004.1, Sme2.5_01142.1_g00018.1, Sme2.5_01517.1_g00002.1, Sme2.5_05678.1_g00001.1, Sme2.5_04251.1_g00007.1,
Sme2.5_03618.1_g00005.1, Sme2.5_03546.1_g00006.1, Sme2.5_04486.1_g00005.1, Sme2.5_02170.1_g00006.1, Sme2.5_04294.1_g00006.1, Sme2.5_03773.1_g00010.1, Sme2.5_06557.1_g00003.1, Sme2.5_00048.1_g00026.1, Sme2.5_09023.1_g00002.1, Sme2.5_14189.1_g00002.1, Sme2.5_09973.1_g00002.1, Sme2.5_00589.1_g00008.1, Sme2.5_00553.1_g00006.1, Sme2.5_05452.1_g00004.1, Sme2.5_17485.1_g00001.1, Sme2.5_05012.1_g00011.1, Sme2.5_21286.1_g00001.1, Sme2.5_02116.1_g00003.1, Sme2.5_05874.1_g00002.1, Sme2.5_01751.1_g00005.1, Sme2.5_06065.1_g00003.1, Sme2.5_02439.1_g00004.1, Sme2.5_01062.1_g00012.1, Sme2.5_00097.1_g00018.1, Sme2.5_06530.1_g00003.1,
Sme2.5_15020.1_g00001.1, Sme2.5_07048.1_g00003.1, Sme2.5_00457.1_g00012.1, Sme2.5_01804.1_g00007.1, Sme2.5_27993.1_g00001.1, Sme2.5_05933.1_g00002.1, Sme2.5_06710.1_g00002.1, Sme2.5_03719.1_g00011.1, Sme2.5_02218.1_g00007.1, Sme2.5_00089.1_g00009.1, Sme2.5_13024.1_g00001.1, Sme2.5_01226.1_g00006.1, Sme2.5_03911.1_g00007.1, Sme2.5_05254.1_g00005.1, Sme2.5_05750.1_g00002.1, Sme2.5_26427.1_g00001.1, Sme2.5_08767.1_g00001.1, Sme2.5_00079.1_g00015.1, Sme2.5_23848.1_g00001.1, Sme2.5_10197.1_g00002.1, Sme2.5_07985.1_g00002.1, Sme2.5_02706.1_g00002.1, Sme2.5_03621.1_g00001.1, Sme2.5_17993.1_g00001.1, Sme2.5_02702.1_g00006.1,
Sme2.5_07789.1_g00002.1, Sme2.5_20175.1_g00001.1, Sme2.5_00538.1_g00006.1, Sme2.5_00434.1_g00005.1, Sme2.5_04084.1_g00001.1, Sme2.5_05261.1_g00002.1, Sme2.5_00422.1_g00028.1, Sme2.5_11792.1_g00002.1, Sme2.5_06692.1_g00004.1, Sme2.5_14035.1_g00002.1, Sme2.5_22825.1_g00002.1, Sme2.5_02445.1_g00009.1, Sme2.5_02245.1_g00006.1, Sme2.5_13096.1_g00001.1, Sme2.5_02730.1_g00015.1, Sme2.5_07711.1_g00003.1, Sme2.5_04644.1_g00001.1, Sme2.5_04351.1_g00004.1, Sme2.5_00236.1_g00022.1, Sme2.5_18157.1_g00002.1, Sme2.5_10643.1_g00002.1, Sme2.5_04705.1_g00005.1, Sme2.5_06169.1_g00002.1, Sme2.5_05883.1_g00001.1, Sme2.5_10639.1_g00005.1,
Sme2.5_13260.1_g00002.1, Sme2.5_10632.1_g00001.1, Sme2.5_09859.1_g00002.1, Sme2.5_05790.1_g00001.1, Sme2.5_20172.1_g00001.1, Sme2.5_07947.1_g00002.1, Sme2.5_30159.1_g00001.1, Sme2.5_04799.1_g00005.1, Sme2.5_00138.1_g00017.1, Sme2.5_00747.1_g00004.1, Sme2.5_03198.1_g00003.1, Sme2.5_01945.1_g00009.1, Sme2.5_22503.1_g00001.1, Sme2.5_05912.1_g00002.1, Sme2.5_09985.1_g00003.1, Sme2.5_01105.1_g00004.1, Sme2.5_02584.1_g00007.1, Sme2.5_03664.1_g00004.1, Sme2.5_02445.1_g00005.1, Sme2.5_04306.1_g00005.1, Sme2.5_13190.1_g00002.1, Sme2.5_01213.1_g00005.1, Sme2.5_03407.1_g00006.1, Sme2.5_06064.1_g00005.1, Sme2.5_08568.1_g00001.1,
Sme2.5_12114.1_g00006.1, Sme2.5_06006.1_g00003.1, Sme2.5_09124.1_g00001.1, Sme2.5_13165.1_g00001.1, Sme2.5_00646.1_g00004.1, Sme2.5_15810.1_g00001.1, Sme2.5_00095.1_g00016.1, Sme2.5_00217.1_g00018.1, Sme2.5_08850.1_g00002.1, Sme2.5_00167.1_g00001.1, Sme2.5_09063.1_g00004.1, Sme2.5_20058.1_g00001.1, Sme2.5_00248.1_g00007.1, Sme2.5_02699.1_g00004.1, Sme2.5_05824.1_g00001.1, Sme2.5_00032.1_g00019.1, Sme2.5_00946.1_g00008.1, Sme2.5_00529.1_g00025.1, Sme2.5_06369.1_g00001.1, Sme2.5_05572.1_g00003.1, Sme2.5_02675.1_g00002.1, Sme2.5_08262.1_g00002.1, Sme2.5_26619.1_g00001.1, Sme2.5_03990.1_g00004.1, Sme2.5_00130.1_g00023.1,
Sme2.5_00168.1_g00011.1, Sme2.5_16184.1_g00005.1, Sme2.5_01665.1_g00009.1, Sme2.5_02244.1_g00004.1, Sme2.5_11792.1_g00001.1, Sme2.5_16061.1_g00002.1, Sme2.5_00222.1_g00021.1, Sme2.5_07537.1_g00003.1, Sme2.5_13511.1_g00001.1, Sme2.5_12772.1_g00002.1, Sme2.5_05185.1_g00003.1, Sme2.5_02674.1_g00001.1, Sme2.5_03637.1_g00002.1, Sme2.5_07807.1_g00001.1, Sme2.5_02049.1_g00001.1, Sme2.5_10759.1_g00002.1, Sme2.5_11836.1_g00002.1, Sme2.5_15619.1_g00002.1, Sme2.5_14509.1_g00002.1, Sme2.5_07291.1_g00003.1, Sme2.5_05754.1_g00005.1, Sme2.5_05449.1_g00002.1, Sme2.5_00863.1_g00010.1, Sme2.5_00581.1_g00010.1, Sme2.5_23386.1_g00002.1,
Sme2.5_16901.1_g00002.1, Sme2.5_03019.1_g00009.1, Sme2.5_00445.1_g00011.1, Sme2.5_03987.1_g00001.1, Sme2.5_09103.1_g00003.1, Sme2.5_08422.1_g00002.1, Sme2.5_03344.1_g00001.1, Sme2.5_03023.1_g00002.1, Sme2.5_04551.1_g00003.1, Sme2.5_17961.1_g00001.1, Sme2.5_00277.1_g00004.1, Sme2.5_00550.1_g00019.1, Sme2.5_01004.1_g00001.1, Sme2.5_09100.1_g00002.1, Sme2.5_28265.1_g00001.1, Sme2.5_20587.1_g00001.1, Sme2.5_02267.1_g00002.1, Sme2.5_18762.1_g00002.1, Sme2.5_05946.1_g00002.1, Sme2.5_02309.1_g00001.1, Sme2.5_14191.1_g00002.1, Sme2.5_02347.1_g00007.1, Sme2.5_01329.1_g00003.1, Sme2.5_29853.1_g00001.1, Sme2.5_11454.1_g00001.1,
Sme2.5_00651.1_g00009.1, Sme2.5_00442.1_g00008.1, Sme2.5_19387.1_g00001.1, Sme2.5_08936.1_g00001.1, Sme2.5_14501.1_g00003.1, Sme2.5_01347.1_g00009.1, Sme2.5_06557.1_g00002.1, Sme2.5_01793.1_g00002.1, Sme2.5_05695.1_g00001.1, Sme2.5_01821.1_g00011.1, Sme2.5_19039.1_g00002.1, Sme2.5_03572.1_g00001.1, Sme2.5_03881.1_g00001.1, Sme2.5_09772.1_g00002.1, Sme2.5_05801.1_g00001.1, Sme2.5_06910.1_g00003.1, Sme2.5_01607.1_g00008.1, Sme2.5_23307.1_g00001.1, Sme2.5_01904.1_g00005.1, Sme2.5_05267.1_g00007.1, Sme2.5_11665.1_g00002.1, Sme2.5_05330.1_g00004.1, Sme2.5_02538.1_g00002.1, Sme2.5_02732.1_g00008.1, Sme2.5_05298.1_g00002.1,
Sme2.5_17035.1_g00001.1, Sme2.5_00243.1_g00004.1, Sme2.5_04621.1_g00003.1, Sme2.5_01293.1_g00005.1, Sme2.5_08876.1_g00002.1, Sme2.5_20772.1_g00001.1, Sme2.5_13843.1_g00001.1, Sme2.5_04872.1_g00005.1, Sme2.5_06354.1_g00003.1, Sme2.5_00362.1_g00007.1, Sme2.5_02944.1_g00002.1, Sme2.5_07164.1_g00001.1, Sme2.5_23591.1_g00001.1, Sme2.5_00171.1_g00010.1, Sme2.5_06901.1_g00002.1, Sme2.5_00009.1_g00021.1, Sme2.5_00387.1_g00009.1, Sme2.5_05438.1_g00003.1, Sme2.5_17381.1_g00001.1, Sme2.5_03667.1_g00004.1, Sme2.5_18914.1_g00003.1, Sme2.5_00103.1_g00030.1, Sme2.5_00075.1_g00001.1, Sme2.5_07075.1_g00005.1, Sme2.5_04922.1_g00001.1,
Sme2.5_01536.1_g00006.1, Sme2.5_02151.1_g00013.1, Sme2.5_18443.1_g00001.1, Sme2.5_07100.1_g00003.1, Sme2.5_02023.1_g00002.1, Sme2.5_00149.1_g00005.1, Sme2.5_03101.1_g00008.1, Sme2.5_20871.1_g00001.1, Sme2.5_06462.1_g00004.1, Sme2.5_13252.1_g00004.1, Sme2.5_13891.1_g00002.1, Sme2.5_05121.1_g00005.1, Sme2.5_01631.1_g00007.1, Sme2.5_04301.1_g00002.1, Sme2.5_02953.1_g00004.1, Sme2.5_03545.1_g00006.1, Sme2.5_05609.1_g00007.1, Sme2.5_02310.1_g00010.1, Sme2.5_02502.1_g00001.1, Sme2.5_02723.1_g00002.1, Sme2.5_04126.1_g00005.1, Sme2.5_01574.1_g00004.1, Sme2.5_00412.1_g00014.1, Sme2.5_09611.1_g00003.1
